Organism: Homo sapiens
Evidence: text mining, prediction, high-throughput screens or automatic expansion of pathway diagrams; not curated as such by hand

Text-mined or predicted regulation:
SRF (Serum response factor) induces transcription of [this gene product] [ARACNe-GTEx, ENCODE-proximal, GEREDB, HOCOMOCO, JASPAR, ReMap, DoRothEA confidence B; PMID 11784072]
Transcription factors without a cited paper, each regulates transcription of [this gene product]: BACH1, BCL11A, CEBPZ, E2F1, E2F7, ELF1, ELK4, ETV1, ETV4, HMGN3, IRF2, KDM5B, KLF13, MAZ, MXI1, NR1H2, PAX6, PBX3, SIX5, SMAD5, SP4, STAT5A, USF2, YY1, ZBED1, ZBTB33, ZEB1, ZFX, ZHX2, ZKSCAN1, ZNF639 [ReMap, DoRothEA confidence D]; BCL3, BCLAF1, JUND, POU2F2, RXRA, SMARCA4, SMARCB1, TAF7 [ENCODE-proximal]; CEBPA, CTCF, ESR1, FOS, GATA2, GATA3, HNF4A, STAT1, TFAP2C, VDR [PAZAR, DoRothEA confidence D]; EGR1, ETS1 [PAZAR, ReMap, DoRothEA confidence B]; ZBTB7A [ENCODE-proximal, ReMap, DoRothEA confidence D]; ZNF263 [ARACNe-GTEx, PAZAR, DoRothEA confidence D]

Target: ACTG1
Identifier: P63261
Protein name: Actin, cytoplasmic 2